Sarcosine dehydrogenase, mitochondrial (Sardh, UniProt O88499)

Organism: Rattus norvegicus
EC: 1.5.8.3

Reactions catalysed
Sarcosine + Water => Formaldehyde + Glycine
Sarcosine + Tetrahydrofolate => 5-Methyltetrahydrofolic acid + Glycine